Galactose metabolism in Actinomadura rudentiformis

Class: Carbohydrate metabolism. Proteins placed by automatic annotation (unreviewed entries).

Member: UDP-glucose--hexose-1-phosphate uridylyltransferase (EC 2.7.7.12). Genes: galT (F8566_22015, A0A6H9YJM0)
  alpha-D-galactose 1-phosphate + UDP-alpha-D-glucose = alpha-D-glucose 1-phosphate + UDP-alpha-D-galactose [RHEA:13989]
Member: UDP-glucose 4-epimerase (EC 5.1.3.2). Genes: galE (F8566_05580, A0A6H9YWR8), galE (F8566_03800, A0A6H9Z5J5)
  UDP-alpha-D-glucose = UDP-alpha-D-galactose [RHEA:22168]
